Pathway: Purine metabolism - Pedobacter sp. KBS0701
KEGG pathway pek00230
Organism: Pedobacter sp. KBS0701 (Prokaryotes > Bacteria > Bacteroidota > Pedobacter)
Projected from a reference pathway through KEGG orthologs, so not all of it need apply to this organism.
Class: Metabolism > Nucleotide metabolism

[De novo purine biosynthesis, PRPP + glutamine => IMP (module M00048, complete in this genome)]
1. 5-Phospho-alpha-D-ribose 1-diphosphate + L-Glutamine => 5-Phosphoribosylamine. 5-Phosphoribosylamine + Diphosphate + L-Glutamate <=> L-Glutamine + 5-Phospho-alpha-D-ribose 1-diphosphate + H2O (R01072, EC 2.4.2.14). Catalysed by amidophosphoribosyltransferase: FFJ24_015400.
2. 5-Phosphoribosylamine => 5'-Phosphoribosylglycinamide. ATP + 5-Phosphoribosylamine + Glycine <=> ADP + Orthophosphate + 5'-Phosphoribosylglycinamide (R04144, EC 6.3.4.13). Catalysed by phosphoribosylamine---glycine ligase: purD (FFJ24_023255).
3. 5'-Phosphoribosylglycinamide => 5'-Phosphoribosyl-N-formylglycinamide. 10-Formyltetrahydrofolate + 5'-Phosphoribosylglycinamide <=> Tetrahydrofolate + 5'-Phosphoribosyl-N-formylglycinamide (R04325, EC 2.1.2.2). Catalysed by phosphoribosylglycinamide formyltransferase 1: FFJ24_002235.
4. 5'-Phosphoribosyl-N-formylglycinamide => 2-(Formamido)-N1-(5'-phosphoribosyl)acetamidine. ATP + 5'-Phosphoribosyl-N-formylglycinamide + L-Glutamine + H2O <=> ADP + Orthophosphate + 2-(Formamido)-N1-(5'-phosphoribosyl)acetamidine + L-Glutamate (R04463, EC 6.3.5.3). Catalysed by phosphoribosylformylglycinamidine synthase: purL (FFJ24_005505).
5. 2-(Formamido)-N1-(5'-phosphoribosyl)acetamidine => Aminoimidazole ribotide. ATP + 2-(Formamido)-N1-(5'-phosphoribosyl)acetamidine <=> ADP + Orthophosphate + Aminoimidazole ribotide (R04208, EC 6.3.3.1). Catalysed by phosphoribosylformylglycinamidine cyclo-ligase: FFJ24_005490.
6. Aminoimidazole ribotide => 5-Carboxyamino-1-(5-phospho-D-ribosyl)imidazole. ATP + Aminoimidazole ribotide + HCO3- <=> ADP + Orthophosphate + 5-Carboxyamino-1-(5-phospho-D-ribosyl)imidazole (R07404, EC 6.3.4.18). Catalysed by 5-(carboxyamino)imidazole ribonucleotide synthase: FFJ24_007320.
7. 5-Carboxyamino-1-(5-phospho-D-ribosyl)imidazole <=> 1-(5-Phospho-D-ribosyl)-5-amino-4-imidazolecarboxylate (R07405, EC 5.4.99.18). Catalysed by 5-(carboxyamino)imidazole ribonucleotide mutase: purE (FFJ24_007315).
8. 1-(5-Phospho-D-ribosyl)-5-amino-4-imidazolecarboxylate <=> 1-(5'-Phosphoribosyl)-5-amino-4-(N-succinocarboxamide)-imidazole. ATP + 1-(5-Phospho-D-ribosyl)-5-amino-4-imidazolecarboxylate + L-Aspartate <=> ADP + Orthophosphate + 1-(5'-Phosphoribosyl)-5-amino-4-(N-succinocarboxamide)-imidazole (R04591, EC 6.3.2.6). Catalysed by phosphoribosylaminoimidazole-succinocarboxamide synthase: FFJ24_011355.
9. 1-(5'-Phosphoribosyl)-5-amino-4-(N-succinocarboxamide)-imidazole <=> 1-(5'-Phosphoribosyl)-5-amino-4-imidazolecarboxamide. 1-(5'-Phosphoribosyl)-5-amino-4-(N-succinocarboxamide)-imidazole <=> Fumarate + 1-(5'-Phosphoribosyl)-5-amino-4-imidazolecarboxamide (R04559, EC 4.3.2.2). Catalysed by adenylosuccinate lyase: purB (FFJ24_012415).
10. 1-(5'-Phosphoribosyl)-5-amino-4-imidazolecarboxamide => 1-(5'-Phosphoribosyl)-5-formamido-4-imidazolecarboxamide. 10-Formyltetrahydrofolate + 1-(5'-Phosphoribosyl)-5-amino-4-imidazolecarboxamide <=> Tetrahydrofolate + 1-(5'-Phosphoribosyl)-5-formamido-4-imidazolecarboxamide (R04560, EC 2.1.2.3). Catalysed by phosphoribosylaminoimidazolecarboxamide formyltransferase / IMP cyclohydrolase: purH (FFJ24_002230).
11. 1-(5'-Phosphoribosyl)-5-formamido-4-imidazolecarboxamide <=> IMP. IMP + H2O <=> 1-(5'-Phosphoribosyl)-5-formamido-4-imidazolecarboxamide (R01127, EC 3.5.4.10). Catalysed by phosphoribosylaminoimidazolecarboxamide formyltransferase / IMP cyclohydrolase: purH.

[Guanine ribonucleotide biosynthesis, IMP => GDP,GTP (module M00050, complete in this genome)]
1. IMP => Xanthosine 5'-phosphate. IMP + NAD+ + H2O <=> Xanthosine 5'-phosphate + NADH + H+ (R01130, EC 1.1.1.205). Catalysed by IMP dehydrogenase: guaB (FFJ24_011675).
2. Xanthosine 5'-phosphate => GMP. ATP + Xanthosine 5'-phosphate + Ammonia <=> AMP + Diphosphate + GMP (R01230, EC 6.3.5.2). Catalysed by GMP synthase (glutamine-hydrolysing): guaA (FFJ24_015370). Alternatively: ATP + Xanthosine 5'-phosphate + L-Glutamine + H2O <=> AMP + Diphosphate + GMP + L-Glutamate (R01231, EC 6.3.5.2). Catalysed by GMP synthase (glutamine-hydrolysing): guaA.
3. GMP <=> GDP. ATP + GMP <=> ADP + GDP (R00332, EC 2.7.4.8). Catalysed by guanylate kinase: FFJ24_019220.
4. GDP <=> GTP. ATP + GDP <=> ADP + GTP (R00330, EC 2.7.4.6). Catalysed by nucleoside-diphosphate kinase: FFJ24_025335.

[Adenine ribonucleotide biosynthesis, IMP => ADP,ATP (module M00049, complete in this genome)]
1. IMP => N6-(1,2-Dicarboxyethyl)-AMP. GTP + IMP + L-Aspartate <=> GDP + Orthophosphate + N6-(1,2-Dicarboxyethyl)-AMP (R01135, EC 6.3.4.4). Catalysed by adenylosuccinate synthase: FFJ24_014745.
2. N6-(1,2-Dicarboxyethyl)-AMP => AMP. N6-(1,2-Dicarboxyethyl)-AMP <=> Fumarate + AMP (R01083, EC 4.3.2.2). Catalysed by adenylosuccinate lyase: purB.
3. AMP <=> ADP. ATP + AMP <=> 2 ADP (R00127, EC 2.7.4.3). Catalysed by adenylate kinase: FFJ24_016205.
4. ADP <=> ATP. ATP + NDP <=> ADP + Nucleoside triphosphate (R00331, EC 2.7.4.6). Catalysed by nucleoside-diphosphate kinase: FFJ24_025335.

[Deoxyribonucleotide biosynthesis, ADP/GDP/CDP/UDP => dATP/dGTP/dCTP/dUTP (module M00053, complete in this genome)]
1. ADP => dADP. dADP + Thioredoxin disulfide + H2O <=> Thioredoxin + ADP (R02017, EC 1.17.4.1). Catalysed by ribonucleoside-diphosphate reductase alpha chain: FFJ24_015960; ribonucleoside-diphosphate reductase beta chain: FFJ24_015965.
2. dADP <=> dATP. ATP + dADP <=> ADP + dATP (R01137, EC 2.7.4.6). Catalysed by nucleoside-diphosphate kinase: FFJ24_025335.
3. New starting compound: GDP => dGDP. dGDP + Thioredoxin disulfide + H2O <=> GDP + Thioredoxin (R02019, EC 1.17.4.1). Catalysed by ribonucleoside-diphosphate reductase alpha chain: FFJ24_015960; ribonucleoside-diphosphate reductase beta chain: FFJ24_015965.
4. dGDP <=> dGTP. ATP + dGDP <=> ADP + dGTP (R01857, EC 2.7.4.6). Catalysed by nucleoside-diphosphate kinase: FFJ24_025335.
5. New starting compound: CDP => dCDP. dCDP + Thioredoxin disulfide + H2O <=> Thioredoxin + CDP (R02024, EC 1.17.4.1). Catalysed by ribonucleoside-diphosphate reductase alpha chain: FFJ24_015960; ribonucleoside-diphosphate reductase beta chain: FFJ24_015965.
6. dCDP => dCTP. ATP + dCDP <=> ADP + dCTP (R02326, EC 2.7.4.6). Catalysed by nucleoside-diphosphate kinase: FFJ24_025335.
7. New starting compound: UDP => dUDP. dUDP + Thioredoxin disulfide + H2O <=> Thioredoxin + UDP (R02018, EC 1.17.4.1). Catalysed by ribonucleoside-diphosphate reductase alpha chain: FFJ24_015960; ribonucleoside-diphosphate reductase beta chain: FFJ24_015965.
8. dUDP => dUTP. ATP + dUDP <=> ADP + dUTP (R02331, EC 2.7.4.6). Catalysed by nucleoside-diphosphate kinase: FFJ24_025335.

[Guanine ribonucleotide degradation, GMP => Urate (module M00959, complete in this genome)]
1. GMP => Guanosine. GMP + H2O <=> Guanosine + Orthophosphate (R01227, EC 3.1.3.5). Catalysed by 5'-nucleotidase: FFJ24_009225; 5'/3'-nucleotidase: surE (FFJ24_017055).
2. Guanosine <=> Guanine. Guanosine + Orthophosphate <=> Guanine + alpha-D-Ribose 1-phosphate (R02147, EC 2.4.2.1). Catalysed by purine-nucleoside phosphorylase: FFJ24_017205; purine/pyrimidine-nucleoside phosphorylase: FFJ24_011680.
3. Guanine => Xanthine. Guanine + H2O <=> Xanthine + Ammonia (R01676, EC 3.5.4.3). Catalysed by guanine deaminase: FFJ24_002555.
4. Xanthine => Urate. Xanthine + NAD+ + H2O <=> Urate + NADH + H+ (R02103, EC 1.17.1.4). Catalysed by xanthine dehydrogenase YagR molybdenum-binding subunit: FFJ24_008865; xanthine dehydrogenase YagS FAD-binding subunit: FFJ24_008860; xanthine dehydrogenase YagT iron-sulfur-binding subunit: FFJ24_008855.

[Adenine ribonucleotide degradation, AMP => Urate (module M00958, partly present)]
1. AMP => IMP. Reaction R00181. No gene is listed for this step.
2. IMP => Inosine. IMP + H2O <=> Inosine + Orthophosphate (R01126, EC 3.1.3.5). Catalysed by 5'-nucleotidase: FFJ24_009225; 5'/3'-nucleotidase: surE.
3. From the substrate of step 1: AMP => Adenosine. AMP + H2O <=> Adenosine + Orthophosphate (R00183, EC 3.1.3.5). Catalysed by 5'-nucleotidase: FFJ24_009225; 5'/3'-nucleotidase: surE.
4. Adenosine => Inosine. Reaction R01560. No gene is listed for this step.
5. Inosine <=> Hypoxanthine. Inosine + Orthophosphate <=> Hypoxanthine + alpha-D-Ribose 1-phosphate (R01863, EC 2.4.2.1). Catalysed by purine-nucleoside phosphorylase: FFJ24_017205; purine/pyrimidine-nucleoside phosphorylase: FFJ24_011680.
6. Hypoxanthine => Xanthine. Hypoxanthine + NAD+ + H2O <=> Xanthine + NADH + H+ (R01768, EC 1.17.1.4). Catalysed by xanthine dehydrogenase YagR molybdenum-binding subunit: FFJ24_008865; xanthine dehydrogenase YagS FAD-binding subunit: FFJ24_008860; xanthine dehydrogenase YagT iron-sulfur-binding subunit: FFJ24_008855.
7. Xanthine => Urate. Reaction R02103 (FFJ24_008865, FFJ24_008860, FFJ24_008855), as in step 4 of module M00959.

[Further reactions]
  D-Ribose 5-phosphate => 5-Phospho-alpha-D-ribose 1-diphosphate. ATP + D-Ribose 5-phosphate <=> AMP + 5-Phospho-alpha-D-ribose 1-diphosphate (R01049, EC 2.7.6.1). Catalysed by ribose-phosphate pyrophosphokinase: FFJ24_003190, FFJ24_025295.
  AMP => Adenine. AMP + H2O <=> Adenine + D-Ribose 5-phosphate (R00182, EC 3.2.2.4). Catalysed by AMP nucleosidase: FFJ24_004195.
  Adenine => Hypoxanthine. Adenine + H2O <=> Hypoxanthine + Ammonia (R01244, EC 3.5.4.2). Catalysed by adenine deaminase: ade (FFJ24_018865).
  Hypoxanthine => IMP. IMP + Diphosphate <=> Hypoxanthine + 5-Phospho-alpha-D-ribose 1-diphosphate (R01132, EC 2.4.2.8). Catalysed by hypoxanthine phosphoribosyltransferase: hpt (FFJ24_021740).
  Adenine <=> Deoxyadenosine. Deoxyadenosine + Orthophosphate <=> Adenine + 2-Deoxy-D-ribose 1-phosphate (R02557, EC 2.4.2.1). Catalysed by purine-nucleoside phosphorylase: FFJ24_017205.
  Deoxyadenosine => dAMP. ATP + Deoxyadenosine <=> ADP + dAMP (R02089, EC 2.7.1.76). Catalysed by deoxyadenosine/deoxycytidine kinase: FFJ24_007070.
  dAMP <=> dADP. ATP + dAMP <=> ADP + dADP (R01547, EC 2.7.4.3). Catalysed by adenylate kinase: FFJ24_016205.
  dAMP <=> Deoxyadenosine. dAMP + H2O <=> Deoxyadenosine + Orthophosphate (R02088, EC 3.1.3.5). Catalysed by 5'-nucleotidase: FFJ24_009225; 5'/3'-nucleotidase: surE.
  Deoxyinosine <=> Hypoxanthine. Deoxyinosine + Orthophosphate <=> Hypoxanthine + 2-Deoxy-D-ribose 1-phosphate (R02748, EC 2.4.2.1). Catalysed by purine-nucleoside phosphorylase: FFJ24_017205.
  Adenosine <=> Adenine. Adenosine + Orthophosphate <=> Adenine + alpha-D-Ribose 1-phosphate (R01561, EC 2.4.2.1). Catalysed by purine-nucleoside phosphorylase: FFJ24_017205; purine/pyrimidine-nucleoside phosphorylase: FFJ24_011680.
  Xanthine => Xanthosine 5'-phosphate. Xanthosine 5'-phosphate + Diphosphate <=> Xanthine + 5-Phospho-alpha-D-ribose 1-diphosphate (R02142, EC 2.4.2.8). Catalysed by hypoxanthine phosphoribosyltransferase: hpt.
  Xanthosine 5'-phosphate => Xanthosine. Xanthosine 5'-phosphate + H2O <=> Xanthosine + Orthophosphate (R02719, EC 3.1.3.5). Catalysed by 5'-nucleotidase: FFJ24_009225; 5'/3'-nucleotidase: surE.
  Xanthosine <=> Xanthine. Xanthosine + Orthophosphate <=> Xanthine + alpha-D-Ribose 1-phosphate (R02297, EC 2.4.2.1). Catalysed by purine-nucleoside phosphorylase: FFJ24_017205; purine/pyrimidine-nucleoside phosphorylase: FFJ24_011680.
  3',5'-Cyclic AMP => AMP. 3',5'-Cyclic AMP + H2O <=> AMP (R00191, EC 3.1.4.53). Catalysed by 3',5'-cyclic-AMP phosphodiesterase: FFJ24_006370, FFJ24_016435.
  Guanine => GMP. GMP + Diphosphate <=> Guanine + 5-Phospho-alpha-D-ribose 1-diphosphate (R01229, EC 2.4.2.8). Catalysed by hypoxanthine phosphoribosyltransferase: hpt.
  dGTP => dGMP. dGTP + H2O <=> dGMP + Diphosphate (R01855, EC 3.6.1.-). Catalysed by XTP/dITP diphosphohydrolase: FFJ24_025485.
  dGMP <=> Deoxyguanosine. dGMP + H2O <=> Deoxyguanosine + Orthophosphate (R01968, EC 3.1.3.5). Catalysed by 5'-nucleotidase: FFJ24_009225; 5'/3'-nucleotidase: surE.
  dGMP <=> dGDP. ATP + dGMP <=> ADP + dGDP (R02090, EC 2.7.4.8). Catalysed by guanylate kinase: FFJ24_019220.
  N6-Succino-2-amino-2'-deoxyadenylate => dZMP. N6-Succino-2-amino-2'-deoxyadenylate <=> dZMP + Fumarate (R12851, EC 4.3.2.2). Catalysed by adenylosuccinate lyase: purB.
  dZMP => dZDP. dZMP + ATP <=> dZDP + ADP (R12852, EC 2.7.4.8). Catalysed by guanylate kinase: FFJ24_019220.
  dZDP => dZTP. dZDP + ATP <=> dZTP + ADP (R12853, EC 2.7.4.6). Catalysed by nucleoside-diphosphate kinase: FFJ24_025335.
  Deoxyguanosine <=> Guanine. Deoxyguanosine + Orthophosphate <=> Guanine + 2-Deoxy-D-ribose 1-phosphate (R01969, EC 2.4.2.1). Catalysed by purine-nucleoside phosphorylase: FFJ24_017205.
  dGTP => Deoxyguanosine. dGTP + H2O <=> Deoxyguanosine + Triphosphate (R01856, EC 3.1.5.1). Catalysed by dGTPase: FFJ24_017590.
  GTP => Guanosine 3'-diphosphate 5'-triphosphate. ATP + GTP <=> AMP + Guanosine 3'-diphosphate 5'-triphosphate (R00429, EC 2.7.6.5). Catalysed by GTP diphosphokinase / guanosine-3',5'-bis(diphosphate) 3'-diphosphatase: FFJ24_014735.
  Guanosine 3'-diphosphate 5'-triphosphate <=> Guanosine 3',5'-bis(diphosphate). Guanosine 3'-diphosphate 5'-triphosphate + H2O <=> Guanosine 3',5'-bis(diphosphate) + Orthophosphate (R03409, EC 3.6.1.11, 3.6.1.40). Catalysed by exopolyphosphatase / guanosine-5'-triphosphate,3'-diphosphate pyrophosphatase: FFJ24_003060, FFJ24_008900.
  Guanosine 3',5'-bis(diphosphate) <=> GDP. Guanosine 3',5'-bis(diphosphate) + H2O <=> GDP + Diphosphate (R00336, EC 3.1.7.2). Catalysed by GTP diphosphokinase / guanosine-3',5'-bis(diphosphate) 3'-diphosphatase: FFJ24_014735.
  IDP <=> ITP. ATP + IDP <=> ADP + ITP (R00722, EC 2.7.4.6). Catalysed by nucleoside-diphosphate kinase: FFJ24_025335.
  ITP => IMP. ITP + H2O <=> IMP + Diphosphate (R00720, EC 3.6.1.66). Catalysed by XTP/dITP diphosphohydrolase: FFJ24_025485.
  ADP-ribose => D-Ribose 5-phosphate. ADP-ribose + H2O <=> AMP + D-Ribose 5-phosphate (R01054, EC 3.6.1.13, 3.6.1.-). Catalysed by ADP-ribose diphosphatase: FFJ24_000010.
  alpha-D-Ribose 1-phosphate <=> D-Ribose 5-phosphate (R01057, EC 5.4.2.2). Catalysed by phosphoglucomutase: FFJ24_009060.
  XTP => Xanthosine 5'-phosphate. XTP + H2O <=> Xanthosine 5'-phosphate + Diphosphate (R02720, EC 3.6.1.66). Catalysed by XTP/dITP diphosphohydrolase: FFJ24_025485.
  dIDP <=> dITP. ATP + dIDP <=> ADP + dITP (R03530, EC 2.7.4.6). Catalysed by nucleoside-diphosphate kinase: FFJ24_025335.
  dITP => 2'-Deoxyinosine 5'-phosphate. dITP + H2O <=> 2'-Deoxyinosine 5'-phosphate + Diphosphate (R03531, EC 3.6.1.66). Catalysed by XTP/dITP diphosphohydrolase: FFJ24_025485.
  3'-AMP => Adenosine. 3'-AMP + H2O <=> Adenosine + Orthophosphate (R01562, EC 3.1.3.6). Catalysed by 5'/3'-nucleotidase: surE.
  Guanosine 3'-phosphate => Guanosine. Guanosine 3'-phosphate + H2O <=> Guanosine + Orthophosphate (R02148, EC 3.1.3.6). Catalysed by 5'/3'-nucleotidase: surE.
  Sulfate => Adenylyl sulfate. ATP + Sulfate <=> Diphosphate + Adenylyl sulfate (R00529, EC 2.7.7.4). Catalysed by sulfate adenylyltransferase subunit 1: FFJ24_004020; sulfate adenylyltransferase subunit 2: cysD (FFJ24_004015).

[Other genes on the map]
  FFJ24_025355: CYTH domain-containing protein

[Modules complete in this genome]
  De novo purine biosynthesis, PRPP + glutamine => IMP (M00048)
  Adenine ribonucleotide biosynthesis, IMP => ADP,ATP (M00049)
  Guanine ribonucleotide biosynthesis, IMP => GDP,GTP (M00050)
  Deoxyribonucleotide biosynthesis, ADP/GDP/CDP/UDP => dATP/dGTP/dCTP/dUTP (M00053)
  PRPP biosynthesis, ribose-5P => PRPP (M00005)
  Guanine ribonucleotide degradation, GMP => Urate (M00959)
